Organism: Cathartes aura. Proteins placed by automatic annotation (unreviewed entries).

Sub-pathway: CTP from UDP
Step 2 of 2: CTP synthase (glutamine hydrolyzing) (EC 6.3.4.2). Genes: N323_05202 (A0A091L2J5)
  UTP + L-glutamine + ATP + H2O = CTP + L-glutamate + ADP + phosphate + 2 H(+) [RHEA:26426]

Pathway: CTP biosynthesis via de novo pathway (pyrimidine metabolism) in Cathartes aura.
